Lipid metabolism > lipid degradation > phospholipase activities > phospholipase A2 activities
Tarenaya hassleriana, MapMan bin assignment (PLAZA 5.0)

Identifier: 5.7.2.2
Parent bin: Lipid metabolism > lipid degradation > phospholipase activities
Child terms with annotated genes: Lipid metabolism > lipid degradation > phospholipase activities > phospholipase A2 activities > phospholipase A2 (sPLA2) (2); Lipid metabolism > lipid degradation > phospholipase activities > phospholipase A2 activities > phospholipase A2 (pPLA2-I) (1); Lipid metabolism > lipid degradation > phospholipase activities > phospholipase A2 activities > phospholipase A2 (pPLA2-II) (7); Lipid metabolism > lipid degradation > phospholipase activities > phospholipase A2 activities > phospholipase A2 (pPLA2-III) (5)

Lipid metabolism > lipid degradation > phospholipase activities > phospholipase A2 activities > phospholipase A2 (sPLA2) (2):
THA.LOC104815321, THA.LOC104808905

Lipid metabolism > lipid degradation > phospholipase activities > phospholipase A2 activities > phospholipase A2 (pPLA2-I) (1):
THA.LOC104809511

Lipid metabolism > lipid degradation > phospholipase activities > phospholipase A2 activities > phospholipase A2 (pPLA2-II) (7):
THA.LOC104819836, THA.LOC104803684, THA.LOC104819839, THA.LOC104819838, THA.LOC104819462, THA.LOC104819842, THA.LOC104819835

Lipid metabolism > lipid degradation > phospholipase activities > phospholipase A2 activities > phospholipase A2 (pPLA2-III) (5):
- THA.LOC104802232
- THA.LOC104806083
- THA.LOC104809879
- THA.LOC104823046
- THA.LOC104826188
